# External stimuli response > carbon dioxide > sensing and signalling > signal transducer kinase (HT1)

Organism: Calamus simplicifolius
Source: MapMan bin assignment (PLAZA 5.0)

Genes assigned to this bin (2):
- CALSI_Maker00031880
- CALSI_Maker00048665

Identifier: 26.2.1.2
Parent bin: External stimuli response > carbon dioxide > sensing and signalling
